Pyridoxal 5'-phosphate biosynthesis in Cryobacterium fucosi

Class: Cofactor biosynthesis. Proteins placed by automatic annotation (unreviewed entries).

Member: pyridoxal 5'-phosphate synthase (glutamine hydrolyzing) (EC 4.3.3.6). Genes: pdxS (E3T48_16070, A0A4R9AW70)
  aldehydo-D-ribose 5-phosphate + D-glyceraldehyde 3-phosphate + L-glutamine = pyridoxal 5'-phosphate + L-glutamate + phosphate + 3 H2O + H(+) [RHEA:31507]
Member: pyridoxal 5'-phosphate synthase (glutamine hydrolyzing) (EC 4.3.3.6); glutaminase (EC 3.5.1.2). Genes: pdxT (E3T48_16065, A0A4R9AXV1)
  aldehydo-D-ribose 5-phosphate + D-glyceraldehyde 3-phosphate + L-glutamine = pyridoxal 5'-phosphate + L-glutamate + phosphate + 3 H2O + H(+) [RHEA:31507]
  L-glutamine + H2O = L-glutamate + NH4(+) [RHEA:15889]
